Pathway: Glycine, serine and threonine metabolism - Thiopseudomonas alkaliphila
KEGG pathway pbb00260
Organism: Thiopseudomonas alkaliphila (Prokaryotes > Bacteria > other Gammaproteobacteria > Thiopseudomonas)
The steps and any description are KEGG's general ones. This genome's genes are matched to them by orthology.
Class: Metabolism > Amino acid metabolism

Serine is derived from 3-phospho-D-glycerate, an intermediate of glycolysis, and glycine is derived from serine. Threonine is an essential amino acid, which animals cannot synthesize. In bacteria and plants, threonine is derived from aspartate.

Threonine biosynthesis, aspartate => homoserine => threonine (module M00018, complete in this genome):
1. L-Aspartate => 4-Phospho-L-aspartate. ATP + L-Aspartate <=> ADP + 4-Phospho-L-aspartate (R00480, EC 2.7.2.4). Catalysed by aspartate kinase: AKN87_04315.
2. 4-Phospho-L-aspartate => L-Aspartate 4-semialdehyde. L-Aspartate 4-semialdehyde + Orthophosphate + NADP+ <=> 4-Phospho-L-aspartate + NADPH + H+ (R02291, EC 1.2.1.11). Catalysed by aspartate-semialdehyde dehydrogenase: AKN87_02295.
3. L-Aspartate 4-semialdehyde <=> L-Homoserine. L-Homoserine + NAD+ <=> L-Aspartate 4-semialdehyde + NADH + H+ (R01773, EC 1.1.1.3). Catalysed by homoserine dehydrogenase: AKN87_04120. Alternatively: L-Homoserine + NADP+ <=> L-Aspartate 4-semialdehyde + NADPH + H+ (R01775, EC 1.1.1.3). Catalysed by homoserine dehydrogenase: AKN87_04120.
4. L-Homoserine => O-Phospho-L-homoserine. ATP + L-Homoserine <=> ADP + O-Phospho-L-homoserine (R01771, EC 2.7.1.39). Catalysed by phosphoserine / homoserine phosphotransferase: thrH (AKN87_03250).
5. O-Phospho-L-homoserine => L-Threonine. O-Phospho-L-homoserine + H2O <=> L-Threonine + Orthophosphate (R01466, EC 4.2.3.1). Catalysed by threonine synthase: AKN87_04115.

Serine biosynthesis, glycerate-3P => serine (module M00020, complete in this genome):
1. 3-Phospho-D-glycerate <=> 3-Phosphonooxypyruvate. 3-Phospho-D-glycerate + NAD+ <=> 3-Phosphonooxypyruvate + NADH + H+ (R01513, EC 1.1.1.95). Catalysed by D-3-phosphoglycerate dehydrogenase / 2-oxoglutarate reductase: AKN87_07535.
2. 3-Phosphonooxypyruvate <=> O-Phospho-L-serine. O-Phospho-L-serine + 2-Oxoglutarate <=> 3-Phosphonooxypyruvate + L-Glutamate (R04173, EC 2.6.1.52). Catalysed by phosphoserine aminotransferase: AKN87_09270, AKN87_03660.
3. O-Phospho-L-serine => L-Serine. O-Phospho-L-serine + H2O <=> L-Serine + Orthophosphate (R00582, EC 3.1.3.3). Catalysed by phosphoserine phosphatase: AKN87_06755; phosphoserine / homoserine phosphotransferase: thrH.

Betaine biosynthesis, choline => betaine (module M00555, complete in this genome):
1. Choline => Betaine aldehyde. Choline + Acceptor <=> Betaine aldehyde + Reduced acceptor (R01025, EC 1.1.99.1). Catalysed by choline dehydrogenase: AKN87_06900.
2. Betaine aldehyde => Betaine. Betaine aldehyde + NAD+ + H2O <=> Betaine + NADH + 2 H+ (R02565, EC 1.2.1.8). Catalysed by betaine-aldehyde dehydrogenase: AKN87_06905. Alternatively: Betaine aldehyde + NADP+ + H2O <=> Betaine + NADPH + 2 H+ (R02566, EC 1.2.1.8). Catalysed by betaine-aldehyde dehydrogenase: AKN87_06905.

Glycine cleavage system (module M00621, partly present):
1. Glycine + Lipoylprotein => [Protein]-S8-aminomethyldihydrolipoyllysine + CO2. Reaction R03425. No gene is listed for this step.
2. [Protein]-S8-aminomethyldihydrolipoyllysine + Tetrahydrofolate <=> Dihydrolipoylprotein + 5,10-Methylenetetrahydrofolate + Ammonia (R04125, EC 2.1.2.10). Catalysed by glycine cleavage system T protein (aminomethyltransferase): AKN87_08610.
3. Dihydrolipoylprotein => Lipoylprotein. Dihydrolipoylprotein + NAD+ <=> Lipoylprotein + NADH + H+ (R03815, EC 1.8.1.4). Catalysed by dihydrolipoyl dehydrogenase: AKN87_02570, AKN87_04720.
4. From the substrate of step 2: Glycine + Tetrahydrofolate => Ammonia + 5,10-Methylenetetrahydrofolate. Glycine + Tetrahydrofolate + NAD+ <=> 5,10-Methylenetetrahydrofolate + Ammonia + CO2 + NADH + H+ (R01221, EC 1.4.1.27). Catalysed by dihydrolipoyl dehydrogenase: AKN87_02570, AKN87_04720; glycine cleavage system T protein (aminomethyltransferase): AKN87_08610; glycine cleavage system H protein: AKN87_08615.

Further reactions:
- Glycine <=> L-Serine. 5,10-Methylenetetrahydrofolate + Glycine + H2O <=> Tetrahydrofolate + L-Serine (R00945, EC 2.1.2.1). Catalysed by glycine hydroxymethyltransferase: glyA (AKN87_09285), glyA (AKN87_09750).
- L-Serine => Pyruvate. L-Serine <=> Pyruvate + Ammonia (R00220, EC 4.3.1.19). Catalysed by threonine dehydratase: AKN87_08490.
- Aminoacetone => Methylglyoxal. Aminoacetone + H2O + Oxygen <=> Methylglyoxal + Ammonia + Hydrogen peroxide (R02529, EC 1.4.3.4). Catalysed by monoamine oxidase: AKN87_03440.
- L-Threonine => 2-Oxobutanoate. L-Threonine <=> 2-Oxobutanoate + Ammonia (R00996, EC 4.3.1.19). Catalysed by threonine dehydratase: AKN87_08490.
- L-Serine => Phosphatidylserine. CDP-diacylglycerol + L-Serine <=> CMP + Phosphatidylserine (R01800, EC 2.7.8.8). Catalysed by CDP-diacylglycerol---serine O-phosphatidyltransferase: AKN87_11965.
- L-Serine => L-Tryptophan. L-Serine + Indoleglycerol phosphate <=> L-Tryptophan + D-Glyceraldehyde 3-phosphate + H2O (R02722, EC 4.2.1.20). Catalysed by tryptophan synthase alpha chain: trpA (AKN87_09085); tryptophan synthase beta chain: AKN87_09090, AKN87_02665.
- 2-Phospho-D-glycerate <=> 3-Phospho-D-glycerate (R01518, EC 5.4.2.12). Catalysed by 2,3-bisphosphoglycerate-independent phosphoglycerate mutase: AKN87_08040.

Modules complete in this genome:
- Serine biosynthesis, glycerate-3P => serine (M00020)
- Threonine biosynthesis, aspartate => homoserine => threonine (M00018)
- Betaine biosynthesis, choline => betaine (M00555)
